Arachidonic acid metabolism in Trichoplax adhaerens
Subsystem of Path2Models BMID000000141392, a genome-scale metabolic model of Trichoplax adhaerens. It holds 13 reactions and 17 genes.
The model assigns no subsystems; reactions are grouped by the KEGG pathway of their KEGG reaction, so a group may be only a fragment of its pathway. Arrows are two-way because the pipeline did not curate directions.

reaction | equation | compartment | EC | gene rule | PMID
5,6-EET hydrolase | H2O + 5,6-EET ⇌ 5,6-DHET | intracellular | 3.3.2.10 | TRIADDRAFT_64238 | -
8,9-EET hydrolase | H2O + 8,9-EET ⇌ 8,9-DHET | intracellular | 3.3.2.10 | TRIADDRAFT_64238 | -
11,12-EET hydrolase | H2O + 11,12-EET ⇌ 11,12-DHET | intracellular | 3.3.2.10 | TRIADDRAFT_64238 | -
14,15-EET hydrolase | H2O + 14,15-EET ⇌ 14,15-DHET | intracellular | 3.3.2.10 | TRIADDRAFT_64238 | -
Glutathione: 15-HPETE oxidoreductase | 15(S)-HPETE(1-) + 2 glutathione ⇌ glutathione disulfide(2-) + H2O + 15(S)-HETE(1-) | intracellular | 1.11.1.9 | TRIADDRAFT_63884 or TRIADDRAFT_9015 | -
Glutathione: 5-HPETE oxidoreductase | 2 glutathione + 5(S)-HPTE ⇌ glutathione disulfide(2-) + H2O + 5-hydroxy-6E,8Z,11Z,14Z-icosatetraenoate | intracellular | 1.11.1.9 | TRIADDRAFT_63884 or TRIADDRAFT_9015 | -
Phosphatidylcholine 2-acylhydrolase | arachidonate + 1-acylglycerophosphocholine ⇌ a 1,2-diacyl-sn-glycero-3-phosphocholine + H2O | intracellular | 3.1.1.4 | TRIADDRAFT_25131 or TRIADDRAFT_34400 or TRIADDRAFT_60284 or TRIADDRAFT_63140 | -
arachidonate:oxygen 5-oxidoreductase | H2O + leukotriene A4(1-) ⇌ 5(S)-HPTE | intracellular | 1.13.11.12, 1.13.11.34 | TRIADDRAFT_50085 | -
Arachidonate:oxygen 5-oxidoreductase | arachidonate + dioxygen ⇌ 5(S)-HPTE | intracellular | 1.13.11.12, 1.13.11.34 | TRIADDRAFT_50085 | -
(7E,9E,11Z,14Z)-(5S,6S)-5,6-Epoxyicosa-7,9,11,14-tetraenoate hydrolase | H2O + leukotriene A4(1-) ⇌ leukotriene B4(1-) | intracellular | 3.3.2.6 | TRIADDRAFT_23795 | -
(5-Glutamyl)-peptide:amino-acid 5-glutamyltransferase | H(+) + an L-amino acid + leukotriene C4 ⇌ 5-L-glutamyl amino acid + leukotriene D4 | intracellular | 2.3.2.2 | TRIADDRAFT_31903 or TRIADDRAFT_59244 or TRIADDRAFT_62141 | -
(5Z,13E)-(15S)-9alpha,11alpha-epidioxy-15-hydroxyprosta-5,13- dienoate E-isomerase | prostaglandin H2(1-) ⇌ prostaglandin E2 | intracellular | 5.3.99.3 | TRIADDRAFT_63654 or TRIADDRAFT_63793 | -
(5Z,13E)-(15S)-9alpha,11alpha-Epidioxy-15-hydroxyprosta-5,13- dienoate D-isomerase | prostaglandin H2(1-) ⇌ prostaglandin D2(1-) | intracellular | 5.3.99.2 | TRIADDRAFT_30435 or TRIADDRAFT_60170 or TRIADDRAFT_63905 | -